L-valine degradation in Capronia epimyces CBS 606.96

Class: Amino-acid degradation. Proteins placed by automatic annotation (unreviewed entries).

Member: 3-hydroxyisobutyrate dehydrogenase (EC 1.1.1.31). Genes: A1O3_05353 (W9XWS2)
  3-hydroxy-2-methylpropanoate + NAD(+) = 2-methyl-3-oxopropanoate + NADH + H(+) [RHEA:17681]
